MapMan bin: Coenzyme metabolism > pyridoxalphosphate biosynthesis > pyridoxal 5'-phosphate synthase complex > glutaminase component
Species: Vanilla planifolia
Database: MapMan bin assignment (PLAZA 5.0)
Identifier: 7.7.1.2
Parent bin: Coenzyme metabolism > pyridoxalphosphate biosynthesis > pyridoxal 5'-phosphate synthase complex

Genes assigned to this bin (1):
- HPP92_025849
